Peroxisomal fatty acid beta-oxidation in Fusarium longipes

Class: Lipid metabolism. Proteins placed by automatic annotation (unreviewed entries).

Member: acyl-CoA oxidase (EC 1.3.3.6). Genes: FLONG3_7141 (A0A395SGW9)
  a 2,3-saturated acyl-CoA + O2 = a (2E)-enoyl-CoA + H2O2 [RHEA:38959]
